Type II secretion/Type IV pili in Oleispira antarctica RB-8

Genome GCA_000967895.1 (Gammaproteobacteria); 23 of 27 orthologous groups present.

- FimT, Type IV pilus assembly protein FimT or FimU (COG4970): OLEAN_C05930 (CCK74769.1, 184 aa), OLEAN_C05940 (CCK74770.1, 178 aa)
- GspC, Type II secretion system/type IV pili GspC/PulC/PilP protein, contains PDZ domain (COG3031): OLEAN_C04920 (CCK74668.1, 289 aa)
- GspD, Type II/type III secretion systems/type IV pilus secretin GspD/PulD/PilQ/YscC/InvG/EscC/HrcC,GspD/ SctC family (COG1450): OLEAN_C03600 (CCK74536.1, 536 aa), OLEAN_C04930 (CCK74669.1, 634 aa)
- GspE, Type II secretion system/type IV pilus assembly ATPase GspE/PulE/PilB (COG2804): OLEAN_C03630 (CCK74539.1, 572 aa), OLEAN_C19000 (CCK76076.1, 505 aa), OLEAN_C29920 (CCK77168.1, 561 aa), OLEAN_C35000 (CCK77676.1, 585 aa)
- GspF, Type II secretion system/type IV pilus membrane platform protein GspF/PulF/PilC (COG1459): OLEAN_C03640 (CCK74540.1, 406 aa), OLEAN_C19010 (CCK76077.1, 406 aa), OLEAN_C29930 (CCK77169.1, 409 aa)
- GspL, Type II secretion system/type IV pilus alignment protein GspL/PulL/PilM (COG4972): OLEAN_C03560 (CCK74532.1, 388 aa), OLEAN_C36400 (CCK77816.1, 354 aa)
- GspM, Type II secretion system/type IV pilus alignment protein GspM/PulM/PilN (COG3166): OLEAN_C36390 (CCK77815.1, 185 aa)
- GspN, Type II secretion system protein GspN/PulN (COG6001): OLEAN_C04910 (CCK74667.1, 225 aa)
- GspO, Type II secretion system/type IV prepilin peptidase GspO/PulO/PilD (COG1989): OLEAN_C29940 (CCK77170.1, 306 aa)
- GspO, Type II secretion system/type IV prepilin peptidase GspO/PulO/PilD (COG2165): OLEAN_C03650 (CCK74541.1, 197 aa), OLEAN_C03660 (CCK74542.1, 158 aa), OLEAN_C03670 (CCK74543.1, 162 aa), OLEAN_C03690 (CCK74545.1, 281 aa), OLEAN_C19020 (CCK76078.1, 147 aa), OLEAN_C19030 (CCK76079.1, 201 aa), OLEAN_C19040 (CCK76080.1, 125 aa)
- ComE, Type II secretion system/DNA uptake membrane channel ComE/HofQ (COG4796): OLEAN_C36360 (CCK77812.1, 706 aa)
- PulJ, Type II secretion system protein PulJ/XcpW (COG4795): OLEAN_C19050 (CCK76081.1, 248 aa)
- PilO, Type II secretion system/type IV pilus alignment protein PilO (COG3167): OLEAN_C36380 (CCK77814.1, 209 aa)
- FimV, Type IV pilus assembly protein FimV (COG3170): OLEAN_C18430 (CCK76019.1, 1023 aa)
- PilA, Type IV pilus major pilin PilA (COG4969): OLEAN_C29910 (CCK77167.1, 162 aa)
- PilE, Type IV pilus minor pilin/pseudopilin PilE (COG4968): OLEAN_C05900 (CCK74766.1, 156 aa)
- PilF, Type IV pilus assembly pilotin PilF, contains TPR repeats (COG3063): OLEAN_C14890 (CCK75665.1, 257 aa)
- PilJ, PilJ domain of type IV pilus chemoreceptor PilJ (COG6004): OLEAN_C00920 (CCK74268.1, 678 aa)
- PilT, Type IV pilus retraction ATPase PilT/PilU (COG2805): OLEAN_C00790 (CCK74255.1, 344 aa)
- PilV, Type IV pilus minor pilin/pseudopilin PilV (COG4967): OLEAN_C03680 (CCK74544.1, 171 aa), OLEAN_C05920 (CCK74768.1, 174 aa)
- PilW, Type IV pilus minor pilin/pseudopilin PilW (COG4966): OLEAN_C05910 (CCK74767.1, 311 aa)
- PilX, Type IV pilus assembly protein PilX (COG4726): OLEAN_C05890 (CCK74765.1, 177 aa)
- PilY1, Type IV pilus tip-associated adhesin PilY1 (COG3419): OLEAN_C05870 (CCK74763.1, 1072 aa)
Not found in this genome: EpsS (COG6003), GspS (COG6002), PilX2 (COG6006), PilY2 (COG6005)
